MapMan bin: DNA damage response > base excision repair (BER) > formamidopyrimidine-DNA glycosylase (FPG1)
Species: Actinidia chinensis
Database: MapMan bin assignment (PLAZA 5.0)
Identifier: 14.5.1
Parent bin: DNA damage response > base excision repair (BER)

Genes assigned to this bin (2):
- Actinidia08791
- Actinidia08958
